Protoheme biosynthesis in Pelagibacterium luteolum

Class: Porphyrin-containing compound metabolism. Proteins placed by automatic annotation (unreviewed entries).

Sub-pathway: protoheme from protoporphyrin-IX
Step 1 of 1: protoporphyrin ferrochelatase (EC 4.98.1.1); coproporphyrin ferrochelatase (EC 4.99.1.9). Genes: hemH (SAMN04487974_10786, A0A1G7WSF2)
  heme b + 2 H(+) = protoporphyrin IX + Fe(2+) [RHEA:22584]
  Fe-coproporphyrin III + 2 H(+) = coproporphyrin III + Fe(2+) [RHEA:49572]
